Organism: Arabidopsis thaliana
Source: MapMan bin assignment (PLAZA 5.0)

Genes assigned to this bin (1):
- HGPT (Hypoxanthine-guanine phosphoribosyltransferase)

MapMan bin: Nucleotide metabolism > purines > salvage pathway > hypoxanthine/guanine phosphoribosyltransferase
Identifier: 6.1.3.2
Parent bin: Nucleotide metabolism > purines > salvage pathway
